Organism: Frigidibacter mobilis. Proteins placed by automatic annotation (unreviewed entries).

Member: tRNA (guanine(46)-N(7))-methyltransferase (EC 2.1.1.33). Genes: trmB (AKL17_0887, A0A159YZX6)
  guanosine(46) in tRNA + S-adenosyl-L-methionine = N(7)-methylguanosine(46) in tRNA + S-adenosyl-L-homocysteine [RHEA:42708]

Pathway: N(7)-methylguanine-tRNA biosynthesis (trna modification) in Frigidibacter mobilis.
